Fatty acid biosynthesis - Halorhabdus tiamatea
KEGG pathway hti00061
Organism: Halorhabdus tiamatea (Prokaryotes > Archaea > Methanobacteriota > Halorhabdus)
Derived from the reference map by orthology, which does not show that the pathway is active here.
Only part of this genome's gene assignments is listed here.
Class: Metabolism > Lipid metabolism

Reactions
  Acetoacetyl-[acp] <=> (3R)-3-Hydroxybutanoyl-[acyl-carrier protein]. (3R)-3-Hydroxybutanoyl-[acyl-carrier protein] + NADP+ <=> Acetoacetyl-[acp] + NADPH + H+ (R04533, EC 1.1.1.100). Catalysed by 3-oxoacyl-[acyl-carrier protein] reductase: HTIA_0504.
  3-Oxohexanoyl-[acp] <=> (3R)-3-Hydroxyhexanoyl-[acyl-carrier protein]. (3R)-3-Hydroxyhexanoyl-[acyl-carrier protein] + NADP+ <=> 3-Oxohexanoyl-[acp] + NADPH + H+ (R04953, EC 1.1.1.100). Catalysed by 3-oxoacyl-[acyl-carrier protein] reductase: HTIA_0504.
  3-Oxooctanoyl-[acp] <=> (3R)-3-Hydroxyoctanoyl-[acyl-carrier protein]. (3R)-3-Hydroxyoctanoyl-[acyl-carrier protein] + NADP+ <=> 3-Oxooctanoyl-[acp] + NADPH + H+ (R04536, EC 1.1.1.100). Catalysed by 3-oxoacyl-[acyl-carrier protein] reductase: HTIA_0504.
  3-Oxodecanoyl-[acp] <=> (3R)-3-Hydroxydecanoyl-[acyl-carrier protein]. (3R)-3-Hydroxydecanoyl-[acyl-carrier protein] + NADP+ <=> 3-Oxodecanoyl-[acp] + NADPH (R04534, EC 1.1.1.100). Catalysed by 3-oxoacyl-[acyl-carrier protein] reductase: HTIA_0504.
  3-Oxododecanoyl-[acp] <=> (3R)-3-Hydroxydodecanoyl-[acyl-carrier protein]. (3R)-3-Hydroxydodecanoyl-[acyl-carrier protein] + NADP+ <=> 3-Oxododecanoyl-[acp] + NADPH + H+ (R04964, EC 1.1.1.100). Catalysed by 3-oxoacyl-[acyl-carrier protein] reductase: HTIA_0504.
  3-Oxotetradecanoyl-[acp] <=> (3R)-3-Hydroxytetradecanoyl-[acyl-carrier protein]. (3R)-3-Hydroxytetradecanoyl-[acyl-carrier protein] + NADP+ <=> 3-Oxotetradecanoyl-[acp] + NADPH + H+ (R04566, EC 1.1.1.100). Catalysed by 3-oxoacyl-[acyl-carrier protein] reductase: HTIA_0504.
  3-Oxohexadecanoyl-[acp] <=> (3R)-3-Hydroxypalmitoyl-[acyl-carrier protein]. (3R)-3-Hydroxypalmitoyl-[acyl-carrier protein] + NADP+ <=> 3-Oxohexadecanoyl-[acp] + NADPH + H+ (R04543, EC 1.1.1.100). Catalysed by 3-oxoacyl-[acyl-carrier protein] reductase: HTIA_0504.
  3-Oxoacyl-[acyl-carrier protein] <=> (3R)-3-Hydroxyacyl-[acyl-carrier protein]. (3R)-3-Hydroxyacyl-[acyl-carrier protein] + NADP+ <=> 3-Oxoacyl-[acyl-carrier protein] + NADPH + H+ (R02767, EC 1.1.1.100). Catalysed by 3-oxoacyl-[acyl-carrier protein] reductase: HTIA_0504.
  3-Oxostearoyl-[acp] <=> (3R)-3-Hydroxyoctadecanoyl-[acyl-carrier protein]. 3-Oxostearoyl-[acp] + NADPH + H+ <=> (3R)-3-Hydroxyoctadecanoyl-[acyl-carrier protein] + NADP+ (R07763, EC 1.1.1.100). Catalysed by 3-oxoacyl-[acyl-carrier protein] reductase: HTIA_0504.
